Nucleotide salvage pathway in Prevotella buccae D17
Subsystem of AGORA2 Prevotella buccae D17, a genome-scale metabolic model of Prevotella buccae D17, version 2.01. It holds 4 reactions and 5 genes.
Reactions are grouped by the subsystem they have in other AGORA2 strains.

1. Adenine Phosphoribosyltransferase (ADPT), EC 2.4.2.7, 2.4.2.8
   Adenine + 5-Phospho-alpha-D-ribose 1-diphosphate -> AMP + Diphosphate  (cytoplasm)
   Genes: WP_004342078.1 or HMPREF0649_RS07240

2. Guanine Phosphoribosyltransferase (GUAPRT), EC 2.4.2.22, 2.4.2.7, 2.4.2.8
   Guanine + 5-Phospho-alpha-D-ribose 1-diphosphate -> GMP + Diphosphate  (cytoplasm)
   Genes: HMPREF0649_RS05800

3. Hypoxanthine Phosphoribosyltransferase (Hypoxanthine) (HXPRT), EC 2.4.2.8
   Hypoxanthine + 5-Phospho-alpha-D-ribose 1-diphosphate -> IMP + Diphosphate  (cytoplasm)
   Genes: HMPREF0649_RS05800

4. uracil phosphoribosyltransferase (UPPRT), EC 2.4.2.9
   5-Phospho-alpha-D-ribose 1-diphosphate + uracil -> Diphosphate + UMP  (cytoplasm)
   Genes: unknown gene and (HMPREF0649_RS11765 or WP_004343267.1)

Genes: WP_004342078.1, HMPREF0649_RS07240, HMPREF0649_RS05800, HMPREF0649_RS11765, WP_004343267.1